A KEGG organism pathway
Organism: Kerstersia gyiorum (Prokaryotes > Bacteria > Betaproteobacteria > Kerstersia)
Derived from the reference map by orthology, which does not show that the pathway is active here.

Reaction sequence 1:
Step 1: Pyruvate => (S)-2-Acetolactate. (S)-2-Acetolactate + CO2 <=> 2 Pyruvate (R00226, EC 2.2.1.6). Catalysed by acetolactate synthase I/II/III large subunit: EHF36_01300, EHF36_15160; acetolactate synthase I/III small subunit: ilvN (EHF36_10005).
Step 2: (S)-2-Acetolactate <=> 3-Hydroxy-3-methyl-2-oxobutanoic acid (R05071, EC 1.1.1.86). Catalysed by ketol-acid reductoisomerase: ilvC (EHF36_10000).
Step 3: 3-Hydroxy-3-methyl-2-oxobutanoic acid <=> (R)-2,3-Dihydroxy-3-methylbutanoate. (R)-2,3-Dihydroxy-3-methylbutanoate + NADP+ <=> 3-Hydroxy-3-methyl-2-oxobutanoic acid + NADPH + H+ (R04440, EC 1.1.1.86). Catalysed by ketol-acid reductoisomerase: ilvC.
- Alternative to steps 2-3: (S)-2-Acetolactate => (R)-2,3-Dihydroxy-3-methylbutanoate. (R)-2,3-Dihydroxy-3-methylbutanoate + NADP+ <=> (S)-2-Acetolactate + NADPH + H+ (R04439, EC 1.1.1.86). Catalysed by ketol-acid reductoisomerase: ilvC.
Step 4: (R)-2,3-Dihydroxy-3-methylbutanoate => 3-Methyl-2-oxobutanoic acid. (R)-2,3-Dihydroxy-3-methylbutanoate <=> 3-Methyl-2-oxobutanoic acid + H2O (R04441, EC 4.2.1.9). Catalysed by dihydroxy-acid dehydratase: EHF36_01865, EHF36_02170.
Step 5: 3-Methyl-2-oxobutanoic acid => L-Valine. L-Valine + 2-Oxoglutarate <=> 3-Methyl-2-oxobutanoic acid + L-Glutamate (R01214, EC 2.6.1.42). Catalysed by branched-chain amino acid aminotransferase: EHF36_13100.
Step 6: New starting compound: 2-Oxobutanoate => (S)-2-Aceto-2-hydroxybutanoate. Pyruvate + 2-Oxobutanoate <=> (S)-2-Aceto-2-hydroxybutanoate + CO2 (R08648, EC 2.2.1.6). Catalysed by acetolactate synthase I/II/III large subunit: EHF36_01300, EHF36_15160; acetolactate synthase I/III small subunit: ilvN.
Step 7: (S)-2-Aceto-2-hydroxybutanoate <=> (R)-3-Hydroxy-3-methyl-2-oxopentanoate (R05069, EC 1.1.1.86). Catalysed by ketol-acid reductoisomerase: ilvC.
Step 8: (R)-3-Hydroxy-3-methyl-2-oxopentanoate <=> (R)-2,3-Dihydroxy-3-methylpentanoate. (R)-2,3-Dihydroxy-3-methylpentanoate + NADP+ <=> (R)-3-Hydroxy-3-methyl-2-oxopentanoate + NADPH + H+ (R05068, EC 1.1.1.86). Catalysed by ketol-acid reductoisomerase: ilvC.
Step 9: (R)-2,3-Dihydroxy-3-methylpentanoate => (S)-3-Methyl-2-oxopentanoic acid. (R)-2,3-Dihydroxy-3-methylpentanoate <=> (S)-3-Methyl-2-oxopentanoic acid + H2O (R05070, EC 4.2.1.9). Catalysed by dihydroxy-acid dehydratase: EHF36_01865, EHF36_02170.
Step 10: (S)-3-Methyl-2-oxopentanoic acid => L-Isoleucine. L-Isoleucine + 2-Oxoglutarate <=> (S)-3-Methyl-2-oxopentanoic acid + L-Glutamate (R02199, EC 2.6.1.42). Catalysed by branched-chain amino acid aminotransferase: EHF36_13100.

Reaction sequence 2:
Step 1: 3-Methyl-2-oxobutanoic acid + Acetyl-CoA => alpha-Isopropylmalate. alpha-Isopropylmalate + CoA <=> Acetyl-CoA + 3-Methyl-2-oxobutanoic acid + H2O (R01213, EC 2.3.3.13). Catalysed by 2-isopropylmalate synthase: leuA (EHF36_00535), leuA (EHF36_00655).
Step 2: alpha-Isopropylmalate <=> (2R,3S)-3-Isopropylmalate. alpha-Isopropylmalate <=> 2-Isopropylmaleate + H2O (R03968, EC 4.2.1.33). Catalysed by 3-isopropylmalate/(R)-2-methylmalate dehydratase large subunit: leuC (EHF36_05665); 3-isopropylmalate/(R)-2-methylmalate dehydratase small subunit: leuD (EHF36_05670). Then: (2R,3S)-3-Isopropylmalate <=> 2-Isopropylmaleate + H2O (R04001, EC 4.2.1.33). Catalysed by 3-isopropylmalate/(R)-2-methylmalate dehydratase large subunit: leuC; 3-isopropylmalate/(R)-2-methylmalate dehydratase small subunit: leuD.
Step 3: (2R,3S)-3-Isopropylmalate => 4-Methyl-2-oxopentanoate. (2R,3S)-3-Isopropylmalate + NAD+ <=> (2S)-2-Isopropyl-3-oxosuccinate + NADH + H+ (R04426, EC 1.1.1.85). Catalysed by 3-isopropylmalate dehydrogenase: leuB (EHF36_05675). Then: 4-Methyl-2-oxopentanoate + CO2 <=> (2S)-2-Isopropyl-3-oxosuccinate (R01652). Non-enzymatic.

Reaction sequence 3 (genes listed for only part of it):
Step 1: Pyruvate => (R)-2-Methylmalate. Reaction R07399. No gene is listed for this step.
Step 2: (R)-2-Methylmalate => 2-Methylmaleate. (R)-2-Methylmalate <=> 2-Methylmaleate + H2O (R03896, EC 4.2.1.35). Catalysed by 3-isopropylmalate/(R)-2-methylmalate dehydratase large subunit: leuC; 3-isopropylmalate/(R)-2-methylmalate dehydratase small subunit: leuD.
Step 3: 2-Methylmaleate => D-erythro-3-Methylmalate. 2-Methylmaleate + H2O <=> D-erythro-3-Methylmalate (R03898, EC 4.2.1.35). Catalysed by 3-isopropylmalate/(R)-2-methylmalate dehydratase large subunit: leuC; 3-isopropylmalate/(R)-2-methylmalate dehydratase small subunit: leuD.
Step 4: D-erythro-3-Methylmalate => 2-Oxobutanoate. 2-Oxobutanoate + CO2 + NADH + H+ <=> D-erythro-3-Methylmalate + NAD+ (R00994, EC 1.1.1.85). Catalysed by 3-isopropylmalate dehydrogenase: leuB.

Further reactions:
- L-Threonine => 2-Oxobutanoate. L-Threonine <=> 2-Oxobutanoate + Ammonia (R00996, EC 4.3.1.19). Catalysed by threonine dehydratase: ilvA (EHF36_15270); L-serine/L-threonine ammonia-lyase: EHF36_10920.
- 3-Methyl-2-oxobutanoic acid <=> L-Valine. L-Valine + Pyruvate <=> 3-Methyl-2-oxobutanoic acid + L-Alanine (R01215, EC 2.6.1.66). Catalysed by alanine-synthesizing transaminase: EHF36_14745.
- L-Leucine <=> 4-Methyl-2-oxopentanoate. L-Leucine + 2-Oxoglutarate <=> 4-Methyl-2-oxopentanoate + L-Glutamate (R01090, EC 2.6.1.42). Catalysed by branched-chain amino acid aminotransferase: EHF36_13100.

This pathway is Valine, leucine and isoleucine biosynthesis - Kerstersia gyiorum.
KEGG pathway kgy00290
Class: Metabolism > Amino acid metabolism

Modules complete in this genome:
- Valine/isoleucine biosynthesis, pyruvate => valine / 2-oxobutanoate => isoleucine (M00019)
- Isoleucine biosynthesis, threonine => 2-oxobutanoate => isoleucine (M00570)
- Leucine biosynthesis, 2-oxoisovalerate => 2-oxoisocaproate (M00432)
